iron reduction and absorption

Organism: Zostera marina
Source: ZmarinaCyc enzyme list, placed on PMN pathways by enzyme name (computationally predicted pathway/genome database)

Identifier: PWY-5934
Synonyms: Fe(III)-reduction; Fe(II) transport; Fe(III)-chelation and Fe(II) transport; strategy I iron uptake
Pathway class: Iron Metabolism
Evidence in the reference record: experimental
References: PMID 10067892, 11389759, 12084823

Summary (from the reference record of this pathway):
Iron deficiency effects all aspects of plant development especially photosynthesis, respiration, and growth processes. Though abundant in soil iron is frequently in an insoluble form and consequently plants have evolved several tightly regulated strategies to absorb this vital micronutrient. Chelation of Fe3+ by secreted molecules from the plant roots is one such strategy [PMID 17449639]. Under low Fe conditions an iron chelate reductase is induced wich reduce the Fe3+ to Fe2+. This is then taken into the plant by Fe-regulated transporters in the roots, this mechanism is wide spread in non graminaceous plants.

Reaction steps:
1. 2 siderophore-bound Fe(III) + NADH => 2 siderophore-bound Fe(II) + NAD+ + H+ (EC 1.16.1.7; FERRIC-CHELATE-REDUCTASE-RXN)
   enzyme: Ferric-chelate reductase (NADH), encoded by Zosma02g05940, Zosma02g11500
2. a siderophore-bound Fe(II) + H+ => a siderophore + Fe2+ (RXN-14960; spontaneous)
3. 2 Fe2+ [out] => 2 Fe2+ [in] (TRANS-RXN-171; location: extracellular space to cytosol)
   enzyme: iron regulated transporter, encoded by Zosma04g00740, Zosma02g12960, Zosma02g13000, Zosma01g21230

Genes (6): Zosma02g05940, Zosma02g11500, Zosma04g00740, Zosma02g12960, Zosma02g13000, Zosma01g21230
